Organism: Flexivirga aerilata. Proteins placed by automatic annotation (unreviewed entries).

Member: UDP-glucose--hexose-1-phosphate uridylyltransferase (EC 2.7.7.12). Genes: galT (HJ588_02770, A0A849AF47)
  alpha-D-galactose 1-phosphate + UDP-alpha-D-glucose = alpha-D-glucose 1-phosphate + UDP-alpha-D-galactose [RHEA:13989]
Member: UDP-glucose 4-epimerase (EC 5.1.3.2). Genes: galE (HJ588_04790, A0A849ACI2)
  UDP-alpha-D-glucose = UDP-alpha-D-galactose [RHEA:22168]

Pathway: galactose metabolism (carbohydrate metabolism) in Flexivirga aerilata.
